Transferases: transferring sulfur-containing groups (EC 2.8) in the metabolic network rhea_HALVD of Haloferax volcanii (strain ATCC 29605 / DSM 3757 / JCM 8879 / NBRC 14742 / NCIMB 2012 / VKM B-1768 / DS2) (Halobacterium volcanii)

- thiosulfate sulfurtransferase: thiosulfate + hydrogen cyanide <=> thiocyanate + 2 H(+) + sulfite [generic compartment 1]. Genes: HVO_RS04825. EC 2.8.1.1
- cysteine desulfurase: (sulfur carrier)-SH + L-alanine <=> (sulfur carrier)-H + L-cysteine [generic compartment 1]. Genes: C498_18783. EC 2.8.1.7
